Organism: Tripterygium wilfordii
Source: MapMan bin assignment (PLAZA 5.0)

Genes assigned to this bin (4):
TWI31G0812, TWI79G0547, TWI74G1258, TWI75G0541

MapMan bin: Chromatin organisation > post-translational histone modification > histone deacetylation > HD2 histone deacetylase
Identifier: 12.3.2.2
Parent bin: Chromatin organisation > post-translational histone modification > histone deacetylation
